Glutamine biosynthesis in Entomobacter blattae G55GP

Genome GCF_014672835.1 (Alphaproteobacteria); 5 of 6 orthologous groups present.

- GlnA, Glutamine synthetase (COG0174; EC 6.3.1.2): JGUZn3_RS09065 (WP_203413217.1, 483 aa)
  L-glutamate + NH4(+) + ATP = L-glutamine + ADP + phosphate + H(+)
- GltB1, Glutamate synthase domain 1 (COG0067; EC 1.4.1.13): JGUZn3_RS08095 (WP_238996957.1, 1520 aa)
  2 L-glutamate + NADP(+) = L-glutamine + 2-oxoglutarate + NADPH + H(+)
- GltB2, Glutamate synthase domain 2 (COG0069; EC 1.4.1.13): JGUZn3_RS08095 (WP_238996957.1, 1520 aa)
  2 L-glutamate + NADP(+) = L-glutamine + 2-oxoglutarate + NADPH + H(+)
- GltB3, Glutamate synthase domain 3 (COG0070; EC 1.4.1.13): JGUZn3_RS08095 (WP_238996957.1, 1520 aa)
  2 L-glutamate + NADP(+) = L-glutamine + 2-oxoglutarate + NADPH + H(+)
- GltD, NADPH-dependent glutamate synthase small chain (COG0493; EC 1.4.1.13): JGUZn3_RS08090 (WP_203413048.1, 496 aa)
  2 L-glutamate + NADP(+) = L-glutamine + 2-oxoglutarate + NADPH + H(+)
Not found in this genome: GdhA (COG0334)
